pyruvate decarboxylation to acetyl CoA

Organism: Zea mays Oh43
Source: MaizeGDB_E2P2_Oh43 E2P2 pathway table (computationally predicted pathway/genome database)

Identifier: PYRUVDEHYD-PWY
Synonyms: pyruvate dehydrogenase complex; acetyl-CoA biosynthesis I (pyruvate dehydrogenase complex); pyruvic acid decarboxylation to acetyl CoA; pyruvate dehydrogenase system
Pathway class: Acetyl-CoA Biosynthesis; Carboxylic Acid Degradation
Linked pathways: pyruvate -> Glycolysis; acetyl-CoA -> TCA cycle
Evidence in the reference record: experimental

Summary (from the reference record of this pathway):
General Information: 2-Oxo acid dehydrogenase complexes convert 2-oxo acids to the corresponding acyl-CoA derivatives in an irreversible reaction. Five members of this family are known at present, including the pyruvate dehydrogenase complex, the 2-oxoglutarate dehydrogenase complex, the branched-chain α-keto acid dehydrogenase complex, the glycine dehydrogenase complex, and the acetoin dehydrogenase complex. The 2-oxo acid dehydrogenase complexes share a common structure. They consist of three main components, namely a 2-oxo acid dehydrogenase (E1), a dihydrolipoamide acyltransferase (E2), and dihydrolipoamide dehydrogenase (E3). Plants have two forms of pyruvate dehydrogenase complex, one in the plastid and the other in the mitochondrion. The two complexes have distinct physiological roles. The plastid pyruvate dehydrogenase complex provides the main acetyl-CoA source for de novo fatty acid biosynthesis (fatty acid biosynthesis initiation I). The mitochondrial complex provides acetyl-CoA for the TCA cycle II (plants and fungi) cycle and NADH for oxidative phosphorylation. Both complexes are feedback inhibited by acetyl-CoA and NADH. However the two complexes differ in other aspects of enzyme characteristics. The mitochondrial complex but not the plastid one is regulated by phosphorylation. The plastid complex requires higher Mg2+ concentration and more alkaline pH for maximal enzyme activity [PMID 12631264].

Steps:
1. coenzyme A + a [pyruvate dehydrogenase E2 protein] N6-S-acetyldihydrolipoyl-L-lysine => acetyl-CoA + a [pyruvate dehydrogenase E2 protein] N6-dihydrolipoyl-L-lysine (EC 2.3.1.12; RXN0-1133)
   enzyme: dihydrolipoyllysine-residue acetyltransferase, encoded by Zm00039ab042220, Zm00039ab062050, Zm00039ab140480, Zm00039ab181660, Zm00039ab207440, Zm00039ab209890, Zm00039ab245250, Zm00039ab290070, Zm00039ab318170, Zm00039ab318780, Zm00039ab417120
   follows step 3
2. a [pyruvate dehydrogenase E2 protein] N6-dihydrolipoyl-L-lysine + NAD+ => a [pyruvate dehydrogenase E2 protein] N6-lipoyl-L-lysine + NADH + H+ (EC 1.8.1.4; RXN0-1132)
   enzyme: dihydrolipoyl dehydrogenase, encoded by Zm00039ab132390, Zm00039ab347930, Zm00039ab348290, Zm00039ab352970
3. pyruvate + a [pyruvate dehydrogenase E2 protein] N6-lipoyl-L-lysine + H+ => a [pyruvate dehydrogenase E2 protein] N6-S-acetyldihydrolipoyl-L-lysine + CO2 (EC 1.2.4.1; RXN0-1134)
   enzyme: pyruvate dehydrogenase (acetyl-transferring), encoded by Zm00039ab032670, Zm00039ab037320, Zm00039ab050880, Zm00039ab089950, Zm00039ab103020, Zm00039ab198920, Zm00039ab259330, Zm00039ab324790, Zm00039ab379650

Genes (24): Zm00039ab042220, Zm00039ab062050, Zm00039ab140480, Zm00039ab181660, Zm00039ab207440, Zm00039ab209890, Zm00039ab245250, Zm00039ab290070, Zm00039ab318170, Zm00039ab318780, Zm00039ab417120, Zm00039ab132390, Zm00039ab347930, Zm00039ab348290, Zm00039ab352970, Zm00039ab032670, Zm00039ab037320, Zm00039ab050880, Zm00039ab089950, Zm00039ab103020, Zm00039ab198920, Zm00039ab259330, Zm00039ab324790, Zm00039ab379650
